DTTP biosynthesis in Calderihabitans maritimus

Class: Pyrimidine metabolism. Proteins placed by automatic annotation (unreviewed entries).

Member: thymidylate synthase (FAD) (EC 2.1.1.148). Genes: thyX (KKC1_02940, A0A1Z5HNM7)
  dUMP + (6R)-5,10-methylene-5,6,7,8-tetrahydrofolate + NADPH + H(+) = dTMP + (6S)-5,6,7,8-tetrahydrofolate + NADP(+) [RHEA:29043]
